Organism: Kingella potus. Proteins placed by automatic annotation (unreviewed entries).

Sub-pathway: phosphatidylethanolamine from CDP-diacylglycerol
Step 2 of 2: phosphatidylserine decarboxylase (EC 4.1.1.65). Genes: psd (NCTC13336_00737, A0A377R151)
  a 1,2-diacyl-sn-glycero-3-phospho-L-serine + H(+) = a 1,2-diacyl-sn-glycero-3-phosphoethanolamine + CO2 [RHEA:20828]

Pathway: phosphatidylethanolamine biosynthesis (phospholipid metabolism) in Kingella potus.
